One subsystem of Chlorella Ohadii GEM (fayazsoleymani/c_ohadii_GEM), a genome-scale metabolic model of Chlorella ohadii: 8 reactions and 9 genes.
The model file names no subsystems; reactions are grouped by the subsystem or pathway that their identifiers have in BiGG, VMH, KEGG or MetaCyc, so a group may be only a fragment of its pathway.

- Cytosine-34-tRNA-Precursors + S-adenosyl-L-methionine => 5-METHYLCYTOSINE-34-TRNA-PRECURSORS + S-adenosyl-L-homocysteine + H+ in the cytoplasm. tRNA (cytosine34-C5)-methyltransferase;tRNA cytosine34-C5)-methyltransferase (EC 2.1.1.203, 2.1.1.202), encoded by KAI7837454.1.
- Guanine10-in-tRNA + S-adenosyl-L-methionine => S-adenosyl-L-homocysteine + tRNA-Containing-N2-Methylguanine-10 + H+ in the cytoplasm. tRNA (guanine10-N2)-monomethyltransferase (EC 2.1.1.214), encoded by KAI7836781.1.
- Guanine37-in-tRNAPhe + S-adenosyl-L-methionine => S-adenosyl-L-homocysteine + tRNAPhe-Containing-N1-Methylguanine-37 + H+ in the cytoplasm. tRNAPhe (guanine37-N1)-methyltransferase;tRNA (guanine37-N1)-methyltransferase (EC 2.1.1.228), encoded by KAI7840974.1.
- S-adenosyl-L-methionine + carbo-me-ur-34-tRNA => 5-2-me-oxy-2-oxo-et-ur-34-tRNA + S-adenosyl-L-homocysteine in the cytoplasm. tRNA (carboxymethyluridine34-5-O)-methyltransferase (EC 2.1.1.229), encoded by KAI7840789.1 or KAI7844452.1.
- S-adenosyl-L-methionine + guanosine-34-tRNAs => 2-O-MeGuan-34-tRNAs + S-adenosyl-L-homocysteine + H+ in the cytoplasm. tRNA (cytidine32/guanosine34-2'-O)-methyltransferase (EC 2.1.1.205), encoded by KAI7836413.1 or KAI7844330.1.
- S-adenosyl-L-methionine + tRNA-Adenine-58 => S-adenosyl-L-homocysteine + tRNA-Containing-N1-MethylAdenine-58 + H+ in the cytoplasm. tRNA (adenine58-N1)-methyltransferase (EC 2.1.1.220), encoded by KAI7845297.1.
- Guanine26-in-tRNA + S-adenosyl-L-methionine => S-adenosyl-L-homocysteine + tRNA-Containing-N2-Methylguanine-26 + H+ in the cytoplasm. tRNA (guanine26-N2)-methyltransferase (EC 2.1.1.216), encoded by KAI7839006.1.
- S-adenosyl-L-methionine + tRNA-Containing-N2-Methylguanine-26 => S-adenosyl-L-homocysteine + tRNA-Containing-N2-dimethylguanine-26 + H+ in the cytoplasm. tRNA (N2-methylguanine26-N2)-methyltransferase (EC 2.1.1.216), encoded by KAI7839006.1.

Genes: KAI7837454.1, KAI7836781.1, KAI7839006.1, KAI7840974.1, KAI7840789.1, KAI7844452.1, KAI7836413.1, KAI7844330.1, KAI7845297.1

Subsystem: tRNA methylation (yeast)